Organism: Triticum turgidum
Source: MapMan bin assignment (PLAZA 5.0)

Genes assigned to this bin (2):
- TRITD5Av1G224560
- TRITD5Bv1G223950

MapMan bin: Lipid metabolism > sphingolipid biosynthesis > sphingoid long-chain base phosphate phosphatase
Identifier: 5.4.9
Parent bin: Lipid metabolism > sphingolipid biosynthesis
